Pyrimidine catabolism in Coprococcus eutactus ERR1022346
Subsystem of AGORA2 Coprococcus eutactus ERR1022346, a genome-scale metabolic model of Coprococcus eutactus ERR1022346, version 2.01. It holds 6 reactions and 5 genes.

1. Cytidine Deaminase, EC 3.5.4.5
   Cytidine + H2O + H+ -> Ammonium + Uridine  (cytosol)
   Genes: ERR1022346.contigs.RAST.CDS.2518

2. Pyrimidine-Nucleoside Phosphorylase (Uracil), EC 2.4.2.2, 2.4.2.3
   phosphate + Uridine <-> alpha-D-Ribose 1-phosphate + uracil  (cytosol)
   Genes: ERR1022346.contigs.RAST.CDS.1343

3. DCMP Deaminase, EC 3.5.4.12
   dCMP + H2O + H+ <-> dUMP + Ammonium  (cytosol)
   Genes: ERR1022346.contigs.RAST.CDS.19

4. Deoxycytidine Deaminase, EC 3.5.4.5
   Deoxycytidine + H2O + H+ -> Deoxyuridine + Ammonium  (cytosol)
   Genes: ERR1022346.contigs.RAST.CDS.2518

5. DUTP Diphosphatase, EC 3.6.1.-, 3.6.1.23, 3.6.1.9
   dUTP + H2O -> dUMP + H+ + Diphosphate  (cytosol)
   Genes: ERR1022346.contigs.RAST.CDS.565

6. P1,P4-Bis(5-nucleosyl)-tetraphosphate nucleotidohydrolase, EC 3.6.1.17
   H2O + P1,P4-Bis(5-uridyl) tetraphosphate; UppppU <-> 2 H+ + UMP + UTP  (cytosol)
   Genes: ERR1022346.contigs.RAST.CDS.1997

Genes: ERR1022346.contigs.RAST.CDS.2518, ERR1022346.contigs.RAST.CDS.19, ERR1022346.contigs.RAST.CDS.565, ERR1022346.contigs.RAST.CDS.1343, ERR1022346.contigs.RAST.CDS.1997